DTMP biosynthesis via salvage pathway in Mesorhizobium sangaii

Class: Pyrimidine metabolism. Proteins placed by automatic annotation (unreviewed entries).

Sub-pathway: dTMP from thymine
Step 1 of 2: thymidine phosphorylase (EC 2.4.2.4); pyrimidine-nucleoside phosphorylase (EC 2.4.2.2). Genes: deoA (HNQ71_005933, A0A841PDG3)
  thymidine + phosphate = 2-deoxy-alpha-D-ribose 1-phosphate + thymine [RHEA:16037]
